Acetoin degradation in Nonomuraea muscovyensis

Class: Ketone degradation. Proteins placed by automatic annotation (unreviewed entries).

Other members. Genes: FHU36_003134 (A0A7X0EZC9)
